Chorismate biosynthesis in Ignicoccus hospitalis KIN4/I

Class: Metabolic intermediate biosynthesis. Proteins placed by automatic annotation (unreviewed entries).

Sub-pathway: chorismate from D-erythrose 4-phosphate and phosphoenolpyruvate
Step 2 of 7: 3-dehydroquinate synthase (EC 4.2.3.4). Genes: aroB (Igni_0018, A8A8F0)
  7-phospho-2-dehydro-3-deoxy-D-arabino-heptonate = 3-dehydroquinate + phosphate [RHEA:21968]
Step 5 of 7: shikimate kinase (EC 2.7.1.71). Genes: aroK (Igni_0540, A8A9X0)
  shikimate + ATP = 3-phosphoshikimate + ADP + H(+) [RHEA:13121]
Step 6 of 7: 3-phosphoshikimate 1-carboxyvinyltransferase (EC 2.5.1.19). Genes: aroA (Igni_1288, A8AC12)
  3-phosphoshikimate + phosphoenolpyruvate = 5-O-(1-carboxyvinyl)-3-phosphoshikimate + phosphate [RHEA:21256]
